Organism: Corynebacterium pilosum. Proteins placed by automatic annotation (unreviewed entries).

Sub-pathway: pyridoxine 5'-phosphate from D-erythrose 4-phosphate
Step 3 of 5: phosphoserine transaminase (EC 2.6.1.52). Genes: serC (NCTC11862_01735, A0A376CNB7)
  4-(phosphooxy)-L-threonine + 2-oxoglutarate = (R)-3-hydroxy-2-oxo-4-phosphooxybutanoate + L-glutamate [RHEA:16573]
  O-phospho-L-serine + 2-oxoglutarate = 3-phosphooxypyruvate + L-glutamate [RHEA:14329]

Pathway: pyridoxine 5'-phosphate biosynthesis (cofactor biosynthesis) in Corynebacterium pilosum.
